L-lysine biosynthesis via AAA pathway in Roseovarius albus

Class: Amino-acid biosynthesis. Proteins placed by automatic annotation (unreviewed entries).

Sub-pathway: L-lysine from L-alpha-aminoadipate (fungal route)
Step 3 of 3: saccharopine dehydrogenase (NAD(+), L-lysine-forming) (EC 1.5.1.7). Genes: ald_4 (ROA7450_04021, A0A1X7A7D4)
  L-saccharopine + NAD(+) + H2O = L-lysine + 2-oxoglutarate + NADH + H(+) [RHEA:12440]
